# Valine, leucine and isoleucine biosynthesis - Pseudomonas bijieensis
KEGG pathway pbz00290
Organism: Pseudomonas bijieensis (Prokaryotes > Bacteria > other Gammaproteobacteria > Pseudomonas)
Derived from the reference map by orthology, which does not show that the pathway is active here.
Class: Metabolism > Amino acid metabolism

[Leucine biosynthesis, 2-oxoisovalerate => 2-oxoisocaproate (module M00432, complete in this genome)]
1) 3-Methyl-2-oxobutanoic acid + Acetyl-CoA => alpha-Isopropylmalate. alpha-Isopropylmalate + CoA <=> Acetyl-CoA + 3-Methyl-2-oxobutanoic acid + H2O (R01213, EC 2.3.3.13). Catalysed by 2-isopropylmalate synthase: leuA (GN234_13110).
2) alpha-Isopropylmalate <=> (2R,3S)-3-Isopropylmalate. alpha-Isopropylmalate <=> 2-Isopropylmaleate + H2O (R03968, EC 4.2.1.33). Catalysed by 3-isopropylmalate/(R)-2-methylmalate dehydratase large subunit: leuC (GN234_27895); 3-isopropylmalate/(R)-2-methylmalate dehydratase small subunit: leuD (GN234_27900). Then: (2R,3S)-3-Isopropylmalate <=> 2-Isopropylmaleate + H2O (R04001, EC 4.2.1.33). Catalysed by 3-isopropylmalate/(R)-2-methylmalate dehydratase large subunit: leuC; 3-isopropylmalate/(R)-2-methylmalate dehydratase small subunit: leuD.
3) (2R,3S)-3-Isopropylmalate => 4-Methyl-2-oxopentanoate. (2R,3S)-3-Isopropylmalate + NAD+ <=> (2S)-2-Isopropyl-3-oxosuccinate + NADH + H+ (R04426, EC 1.1.1.85). Catalysed by 3-isopropylmalate dehydrogenase: leuB (GN234_27910). Then: 4-Methyl-2-oxopentanoate + CO2 <=> (2S)-2-Isopropyl-3-oxosuccinate (R01652). Non-enzymatic.

[Valine/isoleucine biosynthesis, pyruvate => valine / 2-oxobutanoate => isoleucine (module M00019, partly present)]
1) Pyruvate => (S)-2-Acetolactate. (S)-2-Acetolactate + CO2 <=> 2 Pyruvate (R00226, EC 2.2.1.6). Catalysed by acetolactate synthase I/II/III large subunit: GN234_00620, GN234_10440, GN234_22945, GN234_24470; acetolactate synthase I/III small subunit: ilvN (GN234_22950).
2) (S)-2-Acetolactate <=> 3-Hydroxy-3-methyl-2-oxobutanoic acid (R05071, EC 1.1.1.86). Catalysed by ketol-acid reductoisomerase: ilvC (GN234_22955).
3) 3-Hydroxy-3-methyl-2-oxobutanoic acid <=> (R)-2,3-Dihydroxy-3-methylbutanoate. (R)-2,3-Dihydroxy-3-methylbutanoate + NADP+ <=> 3-Hydroxy-3-methyl-2-oxobutanoic acid + NADPH + H+ (R04440, EC 1.1.1.86). Catalysed by ketol-acid reductoisomerase: ilvC.
* Alternative to steps 2-3: (S)-2-Acetolactate => (R)-2,3-Dihydroxy-3-methylbutanoate. (R)-2,3-Dihydroxy-3-methylbutanoate + NADP+ <=> (S)-2-Acetolactate + NADPH + H+ (R04439, EC 1.1.1.86). Catalysed by ketol-acid reductoisomerase: ilvC.
4) (R)-2,3-Dihydroxy-3-methylbutanoate => 3-Methyl-2-oxobutanoic acid. (R)-2,3-Dihydroxy-3-methylbutanoate <=> 3-Methyl-2-oxobutanoic acid + H2O (R04441, EC 4.2.1.9). Catalysed by dihydroxy-acid dehydratase: GN234_07050, ilvD (GN234_19990).
5) 3-Methyl-2-oxobutanoic acid => L-Valine. Reaction R01214. No gene is listed for this step.
6) New starting compound: 2-Oxobutanoate => (S)-2-Aceto-2-hydroxybutanoate. Pyruvate + 2-Oxobutanoate <=> (S)-2-Aceto-2-hydroxybutanoate + CO2 (R08648, EC 2.2.1.6). Catalysed by acetolactate synthase I/II/III large subunit: GN234_00620, GN234_10440, GN234_22945, GN234_24470; acetolactate synthase I/III small subunit: ilvN.
7) (S)-2-Aceto-2-hydroxybutanoate <=> (R)-3-Hydroxy-3-methyl-2-oxopentanoate (R05069, EC 1.1.1.86). Catalysed by ketol-acid reductoisomerase: ilvC.
8) (R)-3-Hydroxy-3-methyl-2-oxopentanoate <=> (R)-2,3-Dihydroxy-3-methylpentanoate. (R)-2,3-Dihydroxy-3-methylpentanoate + NADP+ <=> (R)-3-Hydroxy-3-methyl-2-oxopentanoate + NADPH + H+ (R05068, EC 1.1.1.86). Catalysed by ketol-acid reductoisomerase: ilvC.
9) (R)-2,3-Dihydroxy-3-methylpentanoate => (S)-3-Methyl-2-oxopentanoic acid. (R)-2,3-Dihydroxy-3-methylpentanoate <=> (S)-3-Methyl-2-oxopentanoic acid + H2O (R05070, EC 4.2.1.9). Catalysed by dihydroxy-acid dehydratase: GN234_07050, ilvD.
10) (S)-3-Methyl-2-oxopentanoic acid => L-Isoleucine. Reaction R02199. No gene is listed for this step.

[Isoleucine biosynthesis, pyruvate => 2-oxobutanoate (module M00535, partly present)]
1) Pyruvate => (R)-2-Methylmalate. Reaction R07399. No gene is listed for this step.
2) (R)-2-Methylmalate => 2-Methylmaleate. (R)-2-Methylmalate <=> 2-Methylmaleate + H2O (R03896, EC 4.2.1.35). Catalysed by 3-isopropylmalate/(R)-2-methylmalate dehydratase large subunit: leuC; 3-isopropylmalate/(R)-2-methylmalate dehydratase small subunit: leuD.
3) 2-Methylmaleate => D-erythro-3-Methylmalate. 2-Methylmaleate + H2O <=> D-erythro-3-Methylmalate (R03898, EC 4.2.1.35). Catalysed by 3-isopropylmalate/(R)-2-methylmalate dehydratase large subunit: leuC; 3-isopropylmalate/(R)-2-methylmalate dehydratase small subunit: leuD.
4) D-erythro-3-Methylmalate => 2-Oxobutanoate. 2-Oxobutanoate + CO2 + NADH + H+ <=> D-erythro-3-Methylmalate + NAD+ (R00994, EC 1.1.1.85). Catalysed by 3-isopropylmalate dehydrogenase: leuB.

[Further reactions]
* L-Threonine => 2-Oxobutanoate. L-Threonine <=> 2-Oxobutanoate + Ammonia (R00996, EC 4.3.1.19). Catalysed by threonine dehydratase: GN234_01260, ilvA (GN234_04035), ilvA (GN234_16905).
* 3-Methyl-2-oxobutanoic acid <=> L-Valine. L-Valine + Pyruvate <=> 3-Methyl-2-oxobutanoic acid + L-Alanine (R01215, EC 2.6.1.66). Catalysed by alanine-synthesizing transaminase: GN234_09585.
* 3-Methyl-2-oxobutanoic acid => L-Valine. L-Valine + H2O + NAD+ <=> 3-Methyl-2-oxobutanoic acid + Ammonia + NADH + H+ (R01434, EC 1.4.1.9). Catalysed by leucine dehydrogenase: GN234_23540.
* (S)-3-Methyl-2-oxopentanoic acid => L-Isoleucine. L-Isoleucine + NAD+ + H2O <=> (S)-3-Methyl-2-oxopentanoic acid + Ammonia + NADH + H+ (R02196, EC 1.4.1.9). Catalysed by leucine dehydrogenase: GN234_23540.
* L-Leucine <=> 4-Methyl-2-oxopentanoate. L-Leucine + H2O + NAD+ <=> 4-Methyl-2-oxopentanoate + Ammonia + NADH + H+ (R01088, EC 1.4.1.9). Catalysed by leucine dehydrogenase: GN234_23540.

[Modules complete in this genome]
* Leucine biosynthesis, 2-oxoisovalerate => 2-oxoisocaproate (M00432)
